DTTP biosynthesis in Nannocystis exedens

Class: Pyrimidine metabolism. Proteins placed by automatic annotation (unreviewed entries).

Member: thymidylate synthase (FAD) (EC 2.1.1.148). Genes: thyX (SAMN02745121_02980, A0A1I1XNS4)
  dUMP + (6R)-5,10-methylene-5,6,7,8-tetrahydrofolate + NADPH + H(+) = dTMP + (6S)-5,6,7,8-tetrahydrofolate + NADP(+) [RHEA:29043]
